Trehalose biosynthesis in Nonomuraea wenchangensis

Class: Glycan biosynthesis. Proteins placed by automatic annotation (unreviewed entries).

Member: trehalose-phosphatase (EC 3.1.3.12). Genes: SAMN05421811_1348 (A0A1I0LVU9)
  alpha,alpha-trehalose 6-phosphate + H2O = alpha,alpha-trehalose + phosphate [RHEA:23420]
Other members. Genes: SAMN05421811_11677 (A0A1I0LFG7)
